Butanoate metabolism in Pseudoxanthomonas dokdonensis DSM 21858
Subsystem of EMBL GEMs Pseudoxanthomonas dokdonensis DSM 21858, a genome-scale metabolic model of Pseudoxanthomonas dokdonensis DSM 21858. It holds 3 reactions and 2 genes.
The model file names no subsystems; reactions are grouped by the subsystem or pathway that their identifiers have in BiGG, VMH, KEGG or MetaCyc, so a group may be only a fragment of its pathway.

1. Acetoin dehydrogenase (ACTD), EC 1.1.1.303
   NAD+ + R Acetoin → H+ + NADH + Diacetyl  (cytosol)
   Genes: WP_083487326.1

2. Acetoin dehydrogenase (ACTDa)
   NADP+ + R Acetoin → H+ + NADPH + Diacetyl  (cytosol)
   Genes: WP_083487326.1

3. HCO3 equilibration reaction (HCO3E), EC 4.2.1.1
   CO2 + H2O ⇌ H+ + Bicarbonate  (cytosol)
   Genes: WP_057657716.1 (can also be spontaneous)

Genes: WP_083487326.1, WP_057657716.1